Cellular respiration > oxidative phosphorylation > ATP synthase complex > peripheral MF1 subcomplex > subunit delta/OSCP
Secale cereale, MapMan bin assignment (PLAZA 5.0)

Identifier: 2.4.6.2.4
Parent bin: Cellular respiration > oxidative phosphorylation > ATP synthase complex > peripheral MF1 subcomplex

Genes assigned to this bin (2):
- GWHGASIY032947
- GWHGASIY032951
